L-alanine degradation via dehydrogenase pathway in Nonomuraea pusilla

Class: Amino-acid degradation. Proteins placed by automatic annotation (unreviewed entries).

Sub-pathway: NH(3) and pyruvate from L-alanine
Step 1 of 1: alanine dehydrogenase (EC 1.4.1.1). Genes: SAMN05660976_01852 (A0A1H7MXQ0), SAMN05660976_05983 (A0A1H8B176)
  L-alanine + NAD(+) + H2O = pyruvate + NH4(+) + NADH + H(+) [RHEA:18405]
